Organism: Salvia bowleyana
Source: MapMan bin assignment (PLAZA 5.0)

Genes assigned to this bin (1):
- SalBow3G1895

MapMan bin: Nucleotide metabolism > purines > catabolism > ureidoglycolate amidohydrolase
Identifier: 6.1.5.10
Parent bin: Nucleotide metabolism > purines > catabolism
